A KEGG organism pathway
Organism: Staphylococcus massiliensis WGS1515
Derived from the reference map by orthology, which does not show that the pathway is active here.
Only part of this genome's gene assignments is listed here.

Reactions
* L-Tyrosine <=> 3-(4-Hydroxyphenyl)pyruvate. L-Tyrosine + 2-Oxoglutarate <=> 3-(4-Hydroxyphenyl)pyruvate + L-Glutamate (R00734, EC 2.6.1.9). Catalysed by histidinol-phosphate aminotransferase: hisC (ACF3N8_00345).

Name of this pathway: Tyrosine metabolism - Staphylococcus massiliensis WGS1515
KEGG pathway smls00350
Class: Metabolism > Amino acid metabolism
